# Motor proteins - Eulemur rufifrons (Bennett's brown lemur)
KEGG pathway eruf04814
Organism: Eulemur rufifrons (Bennett's brown lemur) (Eukaryotes > Animals > Mammals > Primates)
Projected from a reference pathway through KEGG orthologs, so not all of it need apply to this organism.
Only part of this genome's gene assignments is listed here.
Class: Cellular Processes > Cell motility

## Genes
  DCTN1 (138400020): dynactin 1 [K04648]
  ACTG1 (138392272): actin beta/gamma 1 [K05692]
  ACTB (138394537): actin beta/gamma 1 [K05692]
  MYL1 (138382944): myosin light chain 1 [K05738]
  138401504: tubulin alpha-3 chain-like [K07374]
  138399114: tubulin beta-2A chain isoform X1 [K07375]
  MYO3B (138385284): myosin III [K08834; EC 2.7.11.1]
  138386036: tropomyosin 3 [K09290]
  TPM3 (138390814): tropomyosin 3 [K09290]
  MYL2 (138401723): myosin regulatory light chain 2 [K10351]
  MYH14 (138374828): myosin heavy chain 9/10/11/14 [K10352]
  MYH10 (138391912): myosin heavy chain 9/10/11/14 [K10352]
  MYH11 (138394671): myosin heavy chain 9/10/11/14 [K10352]
  MYH9 (138396616): myosin heavy chain 9/10/11/14 [K10352]
  ACTA1 (138393503): actin, alpha skeletal muscle [K10354]
  MYO1G (138376910): myosin I [K10356]
  MYO1C (138391986): myosin I [K10356]
  MYO1D (138392029): myosin I [K10356]
  MYO1E (138392523): myosin I [K10356]
  MYO1A (138396464): myosin I [K10356]
  MYO1B (138396713): myosin I [K10356]
  MYO1F (138401136): myosin I [K10356]
  MYO1H (138401560): myosin I [K10356]
  MYO5A (138375826): myosin V [K10357]
  MYO5B (138383453): myosin V [K10357]
  MYO5C (138397941): myosin V [K10357]
  MYO6 (138395878): myosin VI [K10358]
  MYO7A (138383979): myosin VIIa [K10359]
  MYO9A (138374895): myosin IX [K10360]
  MYO9B (138388263): myosin IX [K10360]
  MYO15B (138392410): myosin XV [K10361]
  MYO15A (138392451): myosin XV [K10361]
  MYO18A (138391998): myosin XVIII [K10362]
  MYO18B (138401564): myosin XVIII [K10362]
  CAPZA2 (138376825): F-actin-capping protein subunit alpha [K10364]
  CAPZA1 (138390892): F-actin-capping protein subunit alpha [K10364]
  CAPZA3 (138397219): F-actin-capping protein subunit alpha [K10364]
  CAPZB (138390487): F-actin-capping protein subunit beta [K10365]
  TNNI1 (138375732): troponin I, slow skeletal muscle [K10371]
  TNNT1 (138374373): troponin T, slow skeletal muscle [K10372]
  TPM1 (138392274): tropomyosin 1 [K10373]
  TPM2 (138388406): tropomyosin 2 [K10374]
  TPM4 (138388986): tropomyosin 4 [K10375]
  138391602: tubulin gamma-1 chain isoform X1 [K10389]
  TUBD1 (138391410): tubulin delta [K10390]
  TUBE1 (138395367): tubulin epsilon [K10391]
  KIF1A (138381135): kinesin family member 1 [K10392]
  KIF1B (138390440): kinesin family member 1 [K10392]
  KIF1C (138391925): kinesin family member 1 [K10392]
  KIF3A (138393026): kinesin family member 3A [K10394]
  KIF4A (138379115): kinesin family member 4 [K10395]
  KIF5C (138374641): kinesin family member 5 (plus-end-directed kinesin ATPase) [K10396; EC 5.6.1.3]
  KIF5B (138375246): kinesin family member 5 (plus-end-directed kinesin ATPase) [K10396; EC 5.6.1.3]
  KIF5A (138396475): kinesin family member 5 (plus-end-directed kinesin ATPase) [K10396; EC 5.6.1.3]
  KIF9 (138386864): kinesin family member 6/9 [K10397]
  KIF6 (138395680): kinesin family member 6/9 [K10397]
  KIF11 (138376295): kinesin family member 11 [K10398]
  KIF12 (138388464): kinesin family member 12 [K10399]
  KIF15 (138386833): kinesin family member 15 [K10400]
  KIF18A (138384310): kinesin family member 18A [K10401]
  KIF20B (138375965): kinesin family member 20 [K10402]
  KIF20A (138393058): kinesin family member 20 [K10402]
  KIF22 (138394151): kinesin family member 22 [K10403]
  KIF26B (138393453): kinesin family member 26 [K10404]
  KIF26A (138398707): kinesin family member 26 [K10404]
  138395212: kinesin family member C1 (minus-end-directed kinesin ATPase) [K10405; EC 5.6.1.4]
  KIFC1 (138395652): kinesin family member C1 (minus-end-directed kinesin ATPase) [K10405; EC 5.6.1.4]
  KIFC3 (138373963): kinesin family member C2/C3 [K10406]
  KIFC2 (138381973): kinesin family member C2/C3 [K10406]
  KLC3 (138374986): kinesin light chain [K10407]
  KLC2 (138385423): kinesin light chain [K10407]
  KLC4 (138395739): kinesin light chain [K10407]
  KLC1 (138396733): kinesin light chain [K10407]
  DNAH11 (138377488): dynein axonemal heavy chain [K10408]
  DNAH7 (138383939): dynein axonemal heavy chain [K10408]
  DNAH1 (138386928): dynein axonemal heavy chain [K10408]
  DNAH12 (138386950): dynein axonemal heavy chain [K10408]
  DNAH17 (138392256): dynein axonemal heavy chain [K10408]
  DNAH9 (138392474): dynein axonemal heavy chain [K10408]
  DNAH2 (138392509): dynein axonemal heavy chain [K10408]
  DNAH14 (138393438): dynein axonemal heavy chain [K10408]
  DNAH3 (138394232): dynein axonemal heavy chain [K10408]
  DNAH8 (138395115): dynein axonemal heavy chain [K10408]
  DNAH5 (138397920): dynein axonemal heavy chain [K10408]
  DNAH6 (138399689): dynein axonemal heavy chain [K10408]
  DNAH10 (138401692): dynein axonemal heavy chain [K10408]
  DNAI1 (138388395): dynein axonemal intermediate chain 1 [K10409]
  DNAL1 (138380716): dynein axonemal light chain 1 [K10411]
  DNAL4 (138396591): dynein axonemal light chain 4 [K10412]
  DYNC1H1 (138396492): dynein cytoplasmic 1 heavy chain [K10413]
  DYNC2H1 (138383878): dynein cytoplasmic 2 heavy chain [K10414]
  DYNC1I1 (138376815): dynein cytoplasmic 1 intermediate chain [K10415]
  DYNC1I2 (138385208): dynein cytoplasmic 1 intermediate chain [K10415]
  DYNC2LI1 (138399886): dynein cytoplasmic 2 light intermediate chain [K10417]
  DYNLL2 (138392055): dynein light chain LC8-type [K10418]
  DYNLL1 (138401720): dynein light chain LC8-type [K10418]
  DYNLRB2 (138373872): dynein light chain roadblock-type [K10419]
  DYNLRB1 (138400824): dynein light chain roadblock-type [K10419]
  DYNLT3 (138378553): dynein light chain Tctex-type 1/3 [K10420]
  DYNLT1 (138395444): dynein light chain Tctex-type 1/3 [K10420]
  DCTN2 (138397411): dynactin 2 [K10424]
  DCTN3 (138387370): dynactin 3 [K10425]
  DCTN4 (138393207): dynactin 4 [K10426]
  DCTN6 (138393767): dynactin 6 [K10428]
  138375350: LOW QUALITY PROTEIN: centromere-associated protein E-like [K11498]
  TNNC2 (138400942): troponin C, skeletal muscle [K12042]
  TNNI2 (138385428): troponin I, fast skeletal muscle [K12043]
  TNNI3 (138374228): troponin I, cardiac muscle [K12044]
  TNNT2 (138375832): troponin T, cardiac muscle [K12045]
  ACTC1 (138377204): actin, alpha cardiac muscle [K12314]
  138395037: actin, gamma-enteric smooth muscle [K12315]
  ACTG2 (138400196): actin, gamma-enteric smooth muscle [K12315]
  MYO10 (138397901): myosin X [K12559]
  MYL3 (138386861): myosin light chain 3 [K12749]
  MYL4 (138391684): myosin light chain 4 [K12750]
  MYL6 (138396237): myosin light chain 6 [K12751]
  MYL6B (138396477): myosin light chain 6 [K12751]
  MYL5 (138400655): myosin regulatory light chain 5 [K12753]
  MYL7 (138377335): myosin regulatory light chain 7 [K12754]
  MYL9 (138400641): myosin regulatory light chain 9 [K12755]
  MYL10 (138394363): myosin regulatory light chain 10 [K12756]
  MYL11 (138394284): fast skeletal myosin light chain 2 [K12758]
  STARD9 (138393231): StAR-related lipid transfer protein 9 [K16491]
  HOOK3 (138393652): protein HOOK3 [K16536]
  ACTR1A (138376647): centractin [K16575]
  ACTR1B (138400261): centractin [K16575]
  ACTR10 (138380589): actin-related protein 10 [K16576]
  BICDL2 (138394356): BICD family-like cargo adapter [K16756]
  BICDL1 (138401687): BICD family-like cargo adapter [K16756]
  KIF23 (138374988): kinesin family member 23 [K17387]
  MYO16 (138382574): myosin XVI [K17481]
  MYH6 (138378259): myosin heavy chain 6/7 [K17751]
  138378268: myosin heavy chain 6/7 [K17751]
  KIF13B (138393571): kinesin family member 13 [K17914]
  KIF13A (138399063): kinesin family member 13 [K17914]
  KIF14 (138375746): kinesin family member 14 [K17915]
  KIF16B (138401250): kinesin family member 16B [K17916]
  KIF7 (138381942): kinesin family member 7 [K18806]
  KIF3B (138400670): kinesin family member 3B [K20196]
  KIF3C (138399859): kinesin family member 3C [K20197]
  MYO7B (138387544): myosin VIIb [K21868]
  KIF21B (138375716): kinesin family member 21 [K24185]
  KIF21A (138397389): kinesin family member 21 [K24185]
  KIF27 (138388342): kinesin family member 27 [K24186]
  DNAI3 (138390304): dynein axonemal intermediate chain 3 [K24722]
  DNAI4 (138390293): dynein axonemal intermediate chain 4 [K24723]
  KIFAP3 (138389750): kinesin-associated protein 3 [K25388]
  DYNLT2 (138395507): dynein light chain Tctex-type 2 [K25419]
  DYNLT4 (138389477): dynein light chain Tctex-type 4 [K25420]
  DYNLT5 (138389585): dynein light chain Tctex-type 5 [K25421]
  MYO19 (138392043): myosin XIX [K25838]
  KIF18B (138391656): kinesin family member 18B [K26156]
  KIF19 (138394060): kinesin family member 19 [K26157]
